Glycerol Kinase Deficiency (SMP0125704)

Organism: Homo sapiens
Category: Metabolite Pathway / Disease

Summary
Glycerol Kinase Deficiency (Hyperglycerolemia; Glyceroluria; GK Deficiency; GKD) is a rare metabolic disease caused by a deficiency in the GK gene which codes for glycerol kinase. A deficiency in this enzyme results in accumulation of glycerol in urine and serum. Symptoms include cryptorchism, strabismus, myopathy, lethargy, and vomiting. Treatment includes corticosteroids and acute glucose infusion.

Proteins
Aquaporin-9 (AQP9, O43315); Glycerate kinase (GLYCTK, Q8IVS8); Aldose reductase (AKR1B1, P15121); Glycerol kinase (GK, P32189); Glycerol-3-phosphate dehydrogenase [NAD(+)], cytoplasmic (GPD1, P21695); Diacylglycerol kinase alpha (DGKA, P23743); Aldehyde dehydrogenase, dimeric NADP-preferring (ALDH3A1, P30838); Glycerol-3-phosphate acyltransferase 1, mitochondrial (GPAM, Q9HCL2); 1-Acyl-sn-glycerol-3-phosphate acyltransferase alpha (AGPAT1, Q99943); Lipid phosphate phosphohydrolase 1 (PLPP1, O14494); Glycerol-3-phosphate dehydrogenase, mitochondrial (GPD2, P43304); Lipid phosphate phosphohydrolase 2 (PLPP2, O43688); Lipoprotein lipase (LPL, P06858); Hepatic triacylglycerol lipase (LIPC, P11150)

Compounds and other labels in the diagram
3-Phosphoglyceric acid; Adenosine diphosphate; Adenosine triphosphate; Coenzyme A; DG(16:0/16:0/0:0); Dihydroxyacetone phosphate; FAD; Fatty acid; Glyceraldehyde; Glyceric acid; Glycerol; Glycerol 3-phosphate; Hydroquinone; LysoPA(16:0/0:0); MG(0:0/16:0/0:0); NAD; NADH; NADP; NADPH; PA(16:0/16:0); Palmitic acid; Phosphate; quinol; Quinone; TG(16:0/16:0/16:0); Water

Reactions among these elements
1. 3-Phosphoglyceric acid + Adenosine triphosphate <=> Glyceric acid + Adenosine diphosphate; catalyst: Glycerate kinase (GLYCTK)
2. Glyceric acid + NADP + Water <=> Glyceraldehyde + NADPH; catalyst: Aldehyde dehydrogenase, dimeric NADP-preferring (ALDH3A1)
3. Glyceraldehyde + NADP <=> Glycerol + NADPH; catalyst: Aldose reductase (AKR1B1)
4. Glycerol + Adenosine triphosphate => Glycerol 3-phosphate + Adenosine diphosphate; catalyst: Glycerol kinase (GK), glycerol kinase
5. Glycerol 3-phosphate + Quinone => Dihydroxyacetone phosphate + Hydroquinone; catalyst: Glycerol-3-phosphate dehydrogenase, mitochondrial (GPD2)
6. Dihydroxyacetone phosphate + NADH => Glycerol 3-phosphate + NAD; catalyst: Glycerol-3-phosphate dehydrogenase [NAD(+)], cytoplasmic (GPD1)
7. Glycerol 3-phosphate => LysoPA(16:0/0:0); catalyst: Glycerol-3-phosphate dehydrogenase, mitochondrial (GPD2), Glycerol-3-phosphate acyltransferase 1, mitochondrial (GPAM)
8. LysoPA(16:0/0:0) => PA(16:0/16:0); catalyst: 1-acyl-sn-glycerol-3-phosphate acyltransferase alpha (AGPAT1)
9. PA(16:0/16:0) + Water => DG(16:0/16:0/0:0) + Phosphate; catalyst: Lipid phosphate phosphohydrolase 1 (PLPP1), Lipid phosphate phosphohydrolase 2 (PLPP2)
10. DG(16:0/16:0/0:0) + Adenosine triphosphate => PA(16:0/16:0) + Adenosine diphosphate; catalyst: Diacylglycerol kinase alpha (DGKA)
11. DG(16:0/16:0/0:0) => PA(16:0/16:0); catalyst: Diacylglycerol kinase alpha (DGKA)
12. DG(16:0/16:0/0:0) + Water => Palmitic acid + MG(0:0/16:0/0:0); catalyst: Hepatic triacylglycerol lipase (LIPC)
13. MG(0:0/16:0/0:0) + Water => Glycerol + Palmitic acid; catalyst: Hepatic triacylglycerol lipase (LIPC)
14. Dihydroxyacetone phosphate + Quinone => Glycerol 3-phosphate + Hydroquinone; catalyst: Glycerol-3-phosphate dehydrogenase, mitochondrial (GPD2)
15. Dihydroxyacetone phosphate => Glycerol 3-phosphate; catalyst: Glycerol-3-phosphate dehydrogenase, mitochondrial (GPD2)
16. 3-Phosphoglyceric acid + Adenosine diphosphate <=> Adenosine triphosphate + Glyceric acid; catalyst: Glycerate kinase (GLYCTK), glycerate kinase, Glycerate Kinase
17. TG(16:0/16:0/16:0) + Water => DG(16:0/16:0/0:0) + Palmitic acid; catalyst: Lipoprotein lipase (LPL), Hepatic triacylglycerol lipase (LIPC)
18. TG(16:0/16:0/16:0) => DG(16:0/16:0/0:0); catalyst: Lipoprotein lipase (LPL)

References
PMID 7750200, PMID 11032329, PMID 8651297, PMID 3019103, PMID 28411173, PMID 16905614, PMID 7961664, PMID 11807558, PMID 16498400, PMID 15823040, PMID 17098933, PMID 22345606, PMID 20972264, PMID 16777854, PMID 18614533, PMID 16753811, PMID 20949620, PMID 15498874, PMID 8435445, PMID 2492527, PMID 2498333